Sucrose metabolism in Aquibacillus halophilus

Class: Glycan biosynthesis. Proteins placed by automatic annotation (unreviewed entries).

Other members. Genes: GH741_01550 (A0A6A8D6G3)
